# Lysine degradation - Thioclava nitratireducens
KEGG pathway thw00310
Organism: Thioclava nitratireducens (Prokaryotes > Bacteria > Alphaproteobacteria > Thioclava)
The steps and any description are KEGG's general ones. This genome's genes are matched to them by orthology.
Class: Metabolism > Amino acid metabolism

Lysine degradation, bacteria, L-lysine => glutarate => succinate/acetyl-CoA (module M00957, partly present):
(1) L-Lysine => 5-Aminopentanamide. L-Lysine + Oxygen <=> 5-Aminopentanamide + CO2 + H2O (R00449, EC 1.13.12.2). Catalysed by lysine 2-monooxygenase: BMG03_02595.
(2) 5-Aminopentanamide => 5-Aminopentanoate. Reaction R02273. No gene is listed for this step.
(3) 5-Aminopentanoate <=> 5-Oxopentanoate. Reaction R02274. No gene is listed for this step.
(4) 5-Oxopentanoate <=> Glutarate. 5-Oxopentanoate + NAD+ + H2O <=> Glutarate + NADH + H+ (R02401, EC 1.2.1.20). Catalysed by succinate-semialdehyde dehydrogenase / glutarate-semialdehyde dehydrogenase: BMG03_02585, gabD (BMG03_02930), BMG03_10160, gabD (BMG03_16970).
(5) Glutarate + 2-Oxoglutarate => (S)-2-Hydroxyglutarate + Succinate. Reaction R12216. No gene is listed for this step.
(6) (S)-2-Hydroxyglutarate => 2-Oxoglutarate. Reaction R12217. No gene is listed for this step.
(7) From the product of step 4: Glutarate => Glutaryl-CoA. Glutarate + Succinyl-CoA <=> Glutaryl-CoA + Succinate (R13035, EC 2.8.3.-). Catalysed by glutaryl-CoA transferase: BMG03_02800.
(8) Glutaryl-CoA => Crotonoyl-CoA. Glutaryl-CoA + Electron-transferring flavoprotein <=> Crotonoyl-CoA + Reduced electron-transferring flavoprotein + CO2 (R02488, EC 1.3.8.6). Catalysed by glutaryl-CoA dehydrogenase: BMG03_02795.
(9) Crotonoyl-CoA => (S)-3-Hydroxybutanoyl-CoA. (S)-3-Hydroxybutanoyl-CoA <=> Crotonoyl-CoA + H2O (R03026, EC 4.2.1.17). Catalysed by 3-hydroxyacyl-CoA dehydrogenase / enoyl-CoA hydratase / 3-hydroxybutyryl-CoA epimerase: BMG03_00650.
(10) (S)-3-Hydroxybutanoyl-CoA <=> Acetoacetyl-CoA. (S)-3-Hydroxybutanoyl-CoA + NAD+ <=> Acetoacetyl-CoA + NADH + H+ (R01975, EC 1.1.1.35). Catalysed by 3-hydroxyacyl-CoA dehydrogenase / enoyl-CoA hydratase / 3-hydroxybutyryl-CoA epimerase: BMG03_00650.
(11) Acetoacetyl-CoA => Acetyl-CoA. 2 Acetyl-CoA <=> CoA + Acetoacetyl-CoA (R00238, EC 2.3.1.9). Catalysed by acetyl-CoA C-acetyltransferase: BMG03_00645, BMG03_00750, BMG03_09210, BMG03_17205, BMG03_18515.

Further reactions:
* [Dihydrolipoyllysine-residue succinyltransferase] S-glutaryldihydrolipoyllysine => Glutaryl-CoA. Glutaryl-CoA + Enzyme N6-(dihydrolipoyl)lysine <=> CoA + [Dihydrolipoyllysine-residue succinyltransferase] S-glutaryldihydrolipoyllysine (R02571, EC 2.3.1.61). Catalysed by 2-oxoglutarate dehydrogenase E2 component (dihydrolipoamide succinyltransferase): BMG03_06625.
* Enzyme N6-(dihydrolipoyl)lysine => Enzyme N6-(lipoyl)lysine. Enzyme N6-(dihydrolipoyl)lysine + NAD+ <=> Enzyme N6-(lipoyl)lysine + NADH + H+ (R07618, EC 1.8.1.4). Catalysed by dihydrolipoyl dehydrogenase: BMG03_06615, BMG03_07570, BMG03_08915.
* L-Lysine <=> (3S)-3,6-Diaminohexanoate (R00461, EC 5.4.3.2). Catalysed by lysine 2,3-aminomutase: BMG03_17505.
* Acetoacetate + Butanoyl-CoA => Acetoacetyl-CoA. Butanoyl-CoA + Acetoacetate <=> Butanoic acid + Acetoacetyl-CoA (R01365, EC 2.8.3.9). Catalysed by acetate CoA/acetoacetate CoA-transferase alpha subunit: BMG03_16920.
* D-Lysine <=> 6-Amino-2-oxohexanoate. D-Lysine + 2-Oxo acid <=> 6-Amino-2-oxohexanoate + D-Amino acid (R02851, EC 2.6.1.21). Catalysed by D-alanine transaminase: BMG03_17115.
* 4-Trimethylammoniobutanal => 4-Trimethylammoniobutanoate. 4-Trimethylammoniobutanal + NAD+ + H2O <=> 4-Trimethylammoniobutanoate + NADH + H+ (R03283, EC 1.2.1.3). Catalysed by aldehyde dehydrogenase (NAD+): BMG03_02945, BMG03_07245, BMG03_14750, BMG03_18585.
